Organism: Beta vulgaris
Source: MapMan bin assignment (PLAZA 5.0)

Component RPA1 (3):
EL10Ac5g11138 EL10Ac5g11968 EL10Ac8g19115

Component RPA2 (2):
EL10Ac2g03729, EL10Ac8g18289

Component RPA3 (1):
EL10Ac2g02589

MapMan bin: Cell cycle organisation > DNA replication > elongation > single-stranded-DNA binding RPA complex
Identifier: 13.2.3.5
Parent bin: Cell cycle organisation > DNA replication > elongation
Child terms with annotated genes: Cell cycle organisation > DNA replication > elongation > single-stranded-DNA binding RPA complex > component RPA1 (3); Cell cycle organisation > DNA replication > elongation > single-stranded-DNA binding RPA complex > component RPA2 (2); Cell cycle organisation > DNA replication > elongation > single-stranded-DNA binding RPA complex > component RPA3 (1)
